Murein Biosynthesis in Bartonella senegalensis OS02
Subsystem of EMBL GEMs Bartonella senegalensis OS02, a genome-scale metabolic model of Bartonella senegalensis OS02. It holds 6 reactions and 5 genes.
The model file names no subsystems; reactions are grouped by the subsystem or pathway that their identifiers have in BiGG, VMH, KEGG or MetaCyc, so a group may be only a fragment of its pathway.

1. Murein polymerizing transglycosylase (MPTG)
   2 Undecaprenyl-diphospho-N-acetylmuramoyl-(N-acetylglucosamine)-L-ala-D-glu-meso-2,6-diaminopimeloyl-D-ala-D-ala [cytosol] => 2 H+ [cytosol] + 2 Undecaprenyl diphosphate [cytosol] + Two linked disacharide pentapeptide murein units (uncrosslinked, middle of chain) [periplasm]
   Genes: WP_019220537.1 or WP_034989164.1 or WP_034989279.1

2. Murein D,D-carboxypeptidase (murein5p5p) (periplasm) (MDDCP3pp), EC 3.4.16.4
   H2O + Two linked disacharide pentapeptide murein units (uncrosslinked, middle of chain) => D-Alanine + Two linked disacharide pentapeptide and tetrapeptide murein units (uncrosslinked, middle of chain)  (periplasm)
   Genes: WP_019220998.1 or WP_034989228.1

3. Murein D,D-carboxypeptidase (murein5p4p) (periplasm) (MDDCP4pp), EC 3.4.16.4
   H2O + Two linked disacharide pentapeptide and tetrapeptide murein units (uncrosslinked, middle of chain) => D-Alanine + Two linked disacharide tetrapeptide murein units (uncrosslinked, middle of chain)  (periplasm)
   Genes: WP_019220998.1 or WP_034989228.1

4. Murein L,D-carboxypeptidase (murein5p5p) (periplasm) (MLDCP2App), EC 3.4.17.13
   H2O + Two linked disacharide pentapeptide murein units (uncrosslinked, middle of chain) => D-Alanyl-D-alanine + Two linked disacharide pentapeptide and tripeptide murein units (uncrosslinked, middle of chain)  (periplasm)

5. Murein D,D-carboxypeptidase (murein5p3p) (periplasm) (MDDCP5pp), EC 3.4.16.4
   H2O + Two linked disacharide pentapeptide and tripeptide murein units (uncrosslinked, middle of chain) => D-Alanine + Two linked disacharide tetrapeptide and tripeptide murein units (uncrosslinked, middle of chain)  (periplasm)
   Genes: WP_019220998.1 or WP_034989228.1

6. Murein L,D-carboxypeptidase (murein4p3p) (periplasm) (MLDCP2Bpp), EC 3.4.17.13
   H2O + Two linked disacharide tetrapeptide and tripeptide murein units (uncrosslinked, middle of chain) => D-Alanine + Two linked disacharide tripeptide murein units (uncrosslinked, middle of chain)  (periplasm)

Genes: WP_019220998.1, WP_034989228.1, WP_019220537.1, WP_034989164.1, WP_034989279.1